Clusters of the STRING functional association network
Organism: Capsicum annuum

Mixed, incl. Protein import into chloroplast stroma, and Tic22-like: T459_28631, T459_04313, T459_09415, Orf267, T459_31726, T459_29752, T459_27900, T459_24909, T459_21173, T459_00445
Mixed, incl. CARD domain, and Protein TIC56: T459_28631, T459_04313, Orf267, T459_24909, T459_00445
cysteinyl-tRNA aminoacylation, and tRNA nucleoside ribose methylation: T459_07031, T459_33979, T459_31807, T459_31808, T459_25326
Mixed, incl. Response to sodium phosphate, and Ferric-chelate reductase (NADH) activity: T459_33412, T459_33747, T459_25848, T459_21734, T459_20564, T459_09472
Mixed, incl. PAR1 protein, and Root cap: T459_02548, T459_26808, T459_25912, T459_09342, T459_09210, T459_10052, T459_13050, T459_16319, T459_28033, T459_25136, T459_23127, T459_23591, T459_21379, T459_20671, T459_17171, T459_11327, T459_04170, T459_05515, T459_05456, T459_05693
Mixed, incl. PAR1 protein, and Root cap: T459_25912, T459_09342, T459_10052, T459_13050, T459_23127, T459_20671, T459_11327, T459_04170, T459_05515, T459_05456, T459_05693
Mixed, incl. PAR1 protein, and Root cap: T459_09342, T459_11327, T459_04170, T459_05515, T459_05693
Mixed, incl. Protein of unknown function (DUF1442), and This short possible domain is found in a variety of plant transcription factors that contain GATA domains as well as other motifs. Although previously known as the Zim domain this is now called the tify domain after its most conserved amino acids. ...: T459_09210, T459_16319, T459_23591, T459_21379, T459_17171
Mixed, incl. Uncharacterised protein family Ycf2, and Protein SirB1, N-terminal: T459_31964, T459_26919, T459_09958, T459_09956, T459_17875, T459_17876, T459_34658, T459_34659, T459_31962, T459_30091, T459_30229, T459_30646, T459_31126, T459_26692, T459_27092, T459_27437, T459_27901, T459_27914, T459_28569, T459_22625, T459_22626, T459_22820, T459_23512, T459_22079, T459_22087, Orf585, T459_19608, T459_17043, T459_11604, T459_07402, T459_08540, T459_08631, T459_00098, T459_01045, T459_01987, T459_02429, T459_02986, T459_03850
Uncharacterised protein family Ycf2, and tRNA processing: T459_31964, T459_34658, T459_34659, T459_31962, T459_30091, T459_30229, T459_30646, T459_26692, T459_27092, T459_27901, T459_27914, T459_28569, T459_22625, T459_22626, T459_22079, T459_19608, T459_17043, T459_11604, T459_08540
Mixed, incl. Uncharacterised protein family Ycf2, and Uncharacterised protein family Ycf15: T459_34658, T459_34659, T459_30646, T459_26692, T459_27901, T459_27914, T459_28569, T459_22626, T459_19608, T459_17043, T459_08540
Uncharacterised protein family Ycf2, and tRNA processing: T459_34658, T459_30646, T459_26692, T459_28569, T459_19608, T459_17043
Mixed, incl. Protein SirB1, N-terminal, and Soybean trypsin inhibitor (Kunitz) family of protease inhibitors: T459_26919, T459_09958, T459_09956, T459_17875, T459_17876, T459_31126, T459_27437, T459_22820, T459_23512, T459_22087, Orf585, T459_08631, T459_00098, T459_01045, T459_02429, T459_02986, T459_03850
Mixed, incl. Uncharacterised protein family Ycf2, and Tetratricopeptide repeat: T459_09956, T459_17875, T459_17876, T459_27437, T459_22820, T459_23512, T459_22087, Orf585, T459_08631, T459_02429, T459_02986, T459_03850
Uncharacterised protein family Ycf2, and Response to insect: T459_09956, T459_27437, T459_23512, Orf585, T459_02986
Protein SirB1, N-terminal, and Glycosyl transferase family group 2: T459_26919, T459_09958, T459_31126, T459_00098, T459_01045
Mixed, incl. Soybean trypsin inhibitor (Kunitz) family of protease inhibitors, and Kinesin-like protein KIF15/KIN-12: T459_21781, T459_22581, T459_28716, T459_29354, T459_28743, T459_01471, T459_04332, T459_33974, T459_07647, T459_32619, T459_09209, T459_12807, T459_17874, T459_17523, T459_17298, T459_34388, T459_32612, T459_32610, T459_32621, T459_32620, T459_32617, T459_32066, T459_29397, T459_29597, T459_30773, T459_31306, T459_27362, T459_28657, T459_25088, T459_26030, T459_26266, T459_22714, T459_23791, T459_23851, T459_19377, T459_15640, T459_16748, T459_14588, T459_14698, T459_15292, T459_15293, T459_11991, T459_12315, T459_12679, T459_13520, T459_09382, T459_09955, T459_04201, T459_00661, T459_01772, T459_03668, T459_03705
Mixed, incl. Soybean trypsin inhibitor (Kunitz) family of protease inhibitors, and Kinesin-like protein KIF15/KIN-12: T459_21781, T459_22581, T459_28716, T459_29354, T459_01471, T459_33974, T459_07647, T459_32619, T459_09209, T459_12807, T459_17874, T459_17298, T459_32612, T459_32621, T459_32620, T459_32617, T459_32066, T459_29397, T459_29597, T459_30773, T459_31306, T459_27362, T459_28657, T459_25088, T459_26030, T459_26266, T459_22714, T459_23851, T459_15640, T459_14588, T459_14698, T459_15292, T459_15293, T459_12315, T459_13520, T459_09382, T459_09955, T459_00661, T459_01772, T459_03668, T459_03705
Mixed, incl. Soybean trypsin inhibitor (Kunitz) family of protease inhibitors, and REM family: T459_21781, T459_28716, T459_29354, T459_01471, T459_07647, T459_32619, T459_17874, T459_32612, T459_32621, T459_32620, T459_32617, T459_32066, T459_29397, T459_29597, T459_30773, T459_27362, T459_28657, T459_25088, T459_26030, T459_26266, T459_23851, T459_15640, T459_14588, T459_14698, T459_15292, T459_15293, T459_13520, T459_09955, T459_00661, T459_01772, T459_03668, T459_03705
Mixed, incl. Soybean trypsin inhibitor (Kunitz) family of protease inhibitors, and Protein of unknown function (DUF1442): T459_28716, T459_29354, T459_01471, T459_07647, T459_32619, T459_32612, T459_32621, T459_32620, T459_32617, T459_32066, T459_29397, T459_29597, T459_30773, T459_27362, T459_28657, T459_26030, T459_26266, T459_23851, T459_15640, T459_14588, T459_15292, T459_15293, T459_13520, T459_09955, T459_00661, T459_03668, T459_03705
Mixed, incl. Soybean trypsin inhibitor (Kunitz) family of protease inhibitors, and Protein of unknown function (DUF1442): T459_01471, T459_07647, T459_32619, T459_32612, T459_32621, T459_32620, T459_32617, T459_32066, T459_29597, T459_27362, T459_23851, T459_15640, T459_14588, T459_15292, T459_15293, T459_09955, T459_00661, T459_03668, T459_03705
Mixed, incl. Soybean trypsin inhibitor (Kunitz) family of protease inhibitors, and Protein of unknown function (DUF1442): T459_01471, T459_07647, T459_32620, T459_32617, T459_32066, T459_29597, T459_23851, T459_15640, T459_14588, T459_09955, T459_00661, T459_03668, T459_03705
Mixed, incl. Soybean trypsin inhibitor (Kunitz) family of protease inhibitors, and B3 DNA binding domain: T459_07647, T459_32620, T459_32617, T459_14588, T459_00661, T459_03668, T459_03705
Mixed, incl. Protein of unknown function (DUF1442), and Transcription factor IBH1-like: T459_01471, T459_32066, T459_29597, T459_23851, T459_15640, T459_09955
Soybean trypsin inhibitor (Kunitz) family of protease inhibitors: T459_32619, T459_32621, T459_27362, T459_15292, T459_15293
Endoplasmic reticulum vesicle transporter, C-terminal, and 60Kd inner membrane protein: T459_34106, T459_27768, T459_20804, T459_08414, T459_32039, T459_28172, T459_28168, T459_24651, T459_25096, T459_24045, T459_19498, T459_15139, T459_12643, T459_12617, T459_00143, T459_02674, T459_03937
Mixed, incl. Peroxidase, and Response to cytokinin: T459_28716, T459_29397, T459_30773, T459_28657, T459_26030, T459_13520
Mixed, incl. Response to insect, and CCR4-NOT core complex: T459_21781, T459_17874, T459_25088, T459_14698, T459_01772
Mixed, incl. (S)-2-hydroxy-acid oxidase activity, and FLC EXPRESSOR/FLX-like: T459_22581, T459_33974, T459_09209, T459_17298, T459_12315, T459_09382
Endoplasmic reticulum vesicle transporter, C-terminal, and GTP-binding protein EngA: T459_20804, T459_08414, T459_32039, T459_28172, T459_24651, T459_24045, T459_19498, T459_12643, T459_12617, T459_02674
Mixed, incl. Heavy metal-associated isoprenylated plant protein 1/3/5/6, and Regulatory protein NPR: T459_28743, T459_04332, T459_17523, T459_34388, T459_32610, T459_23791, T459_19377, T459_16748, T459_11991, T459_12679, T459_04201
Mixed, incl. Heavy metal-associated isoprenylated plant protein 1/3/5/6, and Sterile alpha motif domain: T459_28743, T459_04332, T459_17523, T459_23791, T459_11991, T459_12679
Mixed, incl. Regulatory protein NPR, and Heavy metal-associated isoprenylated plant protein 1/3/5/6: T459_34388, T459_32610, T459_19377, T459_16748, T459_04201
Mixed, incl. Osmosensor activity, and GDSL esterase/lipase GLIP1-5/GLL25: T459_23061, T459_26751, T459_24136, T459_17234, T459_16726, T459_32644, T459_32424, T459_29726, T459_24692, T459_23411, T459_19259, T459_19260, T459_19404, T459_20951, T459_15892, T459_16568, T459_16678, T459_13672, T459_13156, T459_09522, T459_11010, T459_00809
Mixed, incl. Osmosensor activity, and Transcription activator GLK1/2-like: T459_23061, T459_26751, T459_16726, T459_29726, T459_24692, T459_23411, T459_19259, T459_19260, T459_19404, T459_15892, T459_16568, T459_16678, T459_13672, T459_13156, T459_09522, T459_00809
Mixed, incl. Osmosensor activity, and Transcription activator GLK1/2-like: T459_26751, T459_16726, T459_29726, T459_24692, T459_23411, T459_19259, T459_19260, T459_19404, T459_16568, T459_13156, T459_00809
Osmosensor activity, and Transcription activator GLK1/2-like: T459_24692, T459_19259, T459_19260, T459_13156, T459_00809
Mixed, incl. GTP-binding protein EngA, and Endoplasmic Reticulum-Golgi Intermediate Compartment (ERGIC): T459_08414, T459_24651, T459_19498, T459_12617, T459_02674
Mostly uncharacterized, incl. Adenosine catabolic process, and PLAC8 motif-containing protein: T459_33940, T459_01397, T459_31890, T459_26990, T459_26705, T459_10827, T459_10510, T459_09923, T459_09135, T459_09133, T459_14321, T459_15171, T459_15007, T459_16449, T459_19521, T459_20938, T459_32494, T459_35575, T459_34812, T459_33860, T459_33593, T459_33389, T459_33391, T459_32701, T459_32513, T459_30848, T459_27148, T459_27478, T459_27707, T459_28774, T459_25137, T459_25484, T459_25514, T459_25695, T459_26397, T459_23158, T459_23533, T459_23634, T459_21643, T459_22235, T459_22270, T459_18744, T459_16704, T459_17650, T459_15023, T459_11133, T459_12648, T459_08529, T459_09588, T459_10921, T459_06466, T459_01606, T459_02054, T459_02868, T459_02879, T459_03211, T459_03867
Mostly uncharacterized, incl. Adenosine catabolic process, and PLAC8 motif-containing protein: T459_31890, T459_26990, T459_26705, T459_10827, T459_10510, T459_09923, T459_09135, T459_09133, T459_14321, T459_15171, T459_15007, T459_16449, T459_19521, T459_20938, T459_32494, T459_35575, T459_34812, T459_33860, T459_33593, T459_33391, T459_32701, T459_32513, T459_30848, T459_27148, T459_27478, T459_27707, T459_28774, T459_25137, T459_25514, T459_25695, T459_26397, T459_23158, T459_23533, T459_23634, T459_22235, T459_22270, T459_18744, T459_16704, T459_17650, T459_15023, T459_12648, T459_09588, T459_10921, T459_06466, T459_01606, T459_02054, T459_02868, T459_02879, T459_03211, T459_03867
